Organism: Alligator mississippiensis. Proteins placed by automatic annotation (unreviewed entries).

Sub-pathway: protoheme from protoporphyrin-IX
Step 1 of 1: protoporphyrin ferrochelatase (EC 4.98.1.1). Genes: FECH (Y1Q_0009770, A0A151MWJ8)
  heme b + 2 H(+) = protoporphyrin IX + Fe(2+) [RHEA:22584]

Pathway: protoheme biosynthesis (porphyrin-containing compound metabolism) in Alligator mississippiensis.
